Ergosterol biosynthesis in Trichoderma citrinoviride

Class: Steroid metabolism. Proteins placed by automatic annotation (unreviewed entries).

Other members. Genes: BBK36DRAFT_1114999 (A0A2T4BF46)
